Protein translocation > nucleus > nucleocytoplasmic transport > cargo receptor activities > export karyopherin (XPO1)
Salvia bowleyana, MapMan bin assignment (PLAZA 5.0)

Identifier: 23.5.1.2.9
Parent bin: Protein translocation > nucleus > nucleocytoplasmic transport > cargo receptor activities

Genes assigned to this bin (1):
- SalBow2G2624
